Two-component system - Bacteroides zoogleoformans
KEGG pathway bzg02020
Organism: Bacteroides zoogleoformans (Prokaryotes > Bacteria > Bacteroidota > Bacteroides)
Derived from the reference map by orthology, which does not show that the pathway is active here.
Class: Environmental Information Processing > Signal transduction

## Interactions and regulation (reference wiring, genes placed by orthology)
Orthophosphate is linked to C4H11_11625 [phoR] (relation type not given).
D-Glucose 6-phosphate is linked to C4H11_08675 [uhpC] (relation type not given).

## Genes
C4H11_11625: two-component sensor histidine kinase [K07636; EC 2.7.13.3]
C4H11_07310: alkaline phosphatase [K01077; EC 3.1.3.1]
C4H11_00630: DNA-binding response regulator [K07659]
C4H11_13530: deoxyribonuclease HsdR [K04771; EC 3.4.21.107]
C4H11_11525: chromosomal replication initiator protein DnaA [K02313]
C4H11_08675: MFS transporter [K07783]
C4H11_02435: glutamine synthetase [K01915; EC 6.3.1.2]
C4H11_11760: glutamine synthetase type III [K01915; EC 6.3.1.2]
C4H11_03225: sigma-54-dependent Fis family transcriptional regulator [K07713]
rpoN (C4H11_06675): RNA polymerase sigma-54 factor [K03092]
C4H11_03770: cytochrome ubiquinol oxidase subunit I [K00425; EC 7.1.1.7]
C4H11_03765: cytochrome
